# Integrated stress response (ISR) signaling pathway - Rhodoferax antarcticus
KEGG pathway rac04156
Organism: Rhodoferax antarcticus (Prokaryotes > Bacteria > Betaproteobacteria > Rhodoferax)
Derived from the reference map by orthology, which does not show that the pathway is active here.
Only part of this genome's gene assignments is listed here.
Class: Cellular Processes > Cell growth and death

[Genes]
RA876_04865: hypothetical protein [K04043]
RA876_08095: molecular chaperone DnaK [K04043]
RA876_15400: chaperonin GroL [K04077; EC 5.6.1.7]
